Coenzyme A biosynthesis in Leyella stercorea

Class: Cofactor biosynthesis. Proteins placed by automatic annotation (unreviewed entries).

Sub-pathway: CoA from (R)-pantothenate
Step 3 of 5: phosphopantothenoylcysteine decarboxylase (EC 4.1.1.36); phosphopantothenate--cysteine ligase (CTP) (EC 6.3.2.5). Genes: coaBC (DW060_05980, A0A3R6FH03)
  N-[(R)-4-phosphopantothenoyl]-L-cysteine + H(+) = (R)-4'-phosphopantetheine + CO2 [RHEA:16793]
  (R)-4'-phosphopantothenate + L-cysteine + CTP = N-[(R)-4-phosphopantothenoyl]-L-cysteine + CMP + diphosphate + H(+) [RHEA:19397]
Step 4 of 5: pantetheine-phosphate adenylyltransferase (EC 2.7.7.3). Genes: coaD (DW060_06735, A0A415GMN4)
  (R)-4'-phosphopantetheine + ATP + H(+) = 3'-dephospho-CoA + diphosphate [RHEA:19801]
Step 5 of 5: dephospho-CoA kinase (EC 2.7.1.24). Genes: coaE (DW060_11650, A0A3R6J8G8)
  3'-dephospho-CoA + ATP = ADP + CoA + H(+) [RHEA:18245]
